NAD(+) biosynthesis in Ktedonobacter racemifer DSM 44963

Class: Cofactor biosynthesis. Proteins placed by automatic annotation (unreviewed entries).

Sub-pathway: iminoaspartate from L-aspartate (oxidase route)
Step 1 of 1: L-aspartate oxidase (EC 1.4.3.16). Genes: Krac_10817 (D6TIL5), Krac_2004 (D6U461)
  L-aspartate + O2 = iminosuccinate + H2O2 [RHEA:25876]

Sub-pathway: nicotinate D-ribonucleotide from nicotinate
Step 1 of 1: nicotinate phosphoribosyltransferase (EC 6.3.4.21). Genes: Krac_10609 (D6TI25)
  5-phospho-alpha-D-ribose 1-diphosphate + nicotinate + ATP + H2O = nicotinate beta-D-ribonucleotide + ADP + phosphate + diphosphate [RHEA:36163]

Sub-pathway: quinolinate from L-kynurenine
Step 2 of 3: kynureninase (EC 3.7.1.3). Genes: kynU (Krac_3059, D6U0C7)
  L-kynurenine + H2O = anthranilate + L-alanine + H(+) [RHEA:16813]
  3-hydroxy-L-kynurenine + H2O = 3-hydroxyanthranilate + L-alanine + H(+) [RHEA:25143]

Sub-pathway: quinolinate from iminoaspartate
Step 1 of 1: quinolinate synthase (EC 2.5.1.72). Genes: nadA (Krac_10815, D6TIL3)
  iminosuccinate + dihydroxyacetone phosphate = quinolinate + phosphate + 2 H2O + H(+) [RHEA:25888]

Sub-pathway: nicotinate D-ribonucleotide from quinolinate
Step 1 of 1: nicotinate-nucleotide diphosphorylase (carboxylating) (EC 2.4.2.19). Genes: Krac_10816 (D6TIL4), Krac_2005 (D6U462)
  nicotinate beta-D-ribonucleotide + CO2 + diphosphate = quinolinate + 5-phospho-alpha-D-ribose 1-diphosphate + 2 H(+) [RHEA:12733]

Sub-pathway: deamido-NAD(+) from nicotinate D-ribonucleotide
Step 1 of 1: nicotinate-nucleotide adenylyltransferase (EC 2.7.7.18). Genes: nadD (Krac_11186, D6TJL4)
  nicotinate beta-D-ribonucleotide + ATP + H(+) = deamido-NAD(+) + diphosphate [RHEA:22860]

Sub-pathway: NAD(+) from deamido-NAD(+) (L-Gln route)
Step 1 of 1: NAD(+) synthase (glutamine-hydrolyzing) (EC 6.3.5.1). Genes: nadE (Krac_4703, D6TTF7)
  deamido-NAD(+) + L-glutamine + ATP + H2O = L-glutamate + AMP + diphosphate + NAD(+) + H(+) [RHEA:24384]
